A KEGG organism pathway
Organism: Aquiluna sp. KACHI24 (Prokaryotes > Bacteria > Actinomycetota > Aquiluna)
Projected from a reference pathway through KEGG orthologs, so not all of it need apply to this organism.
Only part of this genome's gene assignments is listed here.

Genes:
ligA1 (AKACHI_08230): DNA ligase 1 [K01972; EC 6.5.1.2]
dnaG (AKACHI_07280): DNA primase [K02316; EC 2.7.7.101]
AKACHI_06070: DNA polymerase [K02335; EC 2.7.7.7]
dnaE (AKACHI_05280): DNA polymerase III subunit alpha [K02337; EC 2.7.7.7]
AKACHI_00020: DNA polymerase III subunit beta [K02338; EC 2.7.7.7]
AKACHI_07460: hypothetical protein [K02340; EC 2.7.7.7]
AKACHI_10820: DNA polymerase III subunit delta' [K02341; EC 2.7.7.7]
AKACHI_05690: 3'-5' exonuclease [K02342; EC 2.7.7.7]
AKACHI_09330: hypothetical protein [K02342; EC 2.7.7.7]
AKACHI_12810: DNA polymerase III subunit epsilon [K02342; EC 2.7.7.7]
AKACHI_10980: hypothetical protein [K02343; EC 2.7.7.7]
AKACHI_07910: hypothetical protein [K03111]
ssb (AKACHI_13800): single-stranded DNA-binding protein [K03111]

Name of this pathway: DNA replication - Aquiluna sp. KACHI24
KEGG pathway aqk03030
Class: Genetic Information Processing > Replication and repair

A complex network of interacting proteins and enzymes is required for DNA replication. Generally, DNA replication follows a multistep enzymatic pathway. At the DNA replication fork, a DNA helicase (DnaB or MCM complex) precedes the DNA synthetic machinery and unwinds the duplex parental DNA in cooperation with the SSB or RPA. On the leading strand, replication occurs continuously in a 5 to 3 direction, whereas on the lagging strand, DNA replication occurs discontinuously by synthesis and joining of short Okazaki fragments. In prokaryotes, the leading strand replication apparatus consists of a DNA polymerase (pol III core), a sliding clamp (beta), and a clamp loader (gamma delta complex). The DNA primase (DnaG) is needed to form RNA primers. Normally, during replication of the lagging-strand DNA template, an RNA primer is removed either by an RNase H or by the 5 to 3 exonuclease activity of DNA pol I, and the DNA ligase joins the Okazaki fragments. In eukaryotes, three DNA polymerases (alpha, delta, and epsilon) have been identified. DNA primase forms a permanent complex with DNA polymerase alpha. PCNA and RFC function as a clamp and a clamp loader. FEN 1 and RNase H1 remove the RNA from the Okazaki fragments and DNA ligase I joins the DNA.
